One subsystem of ecModel_batch (Yeast-Species-GEMs, ec_Tetrapisispora_phaffii_GEM), a genome-scale metabolic model of Tetrapisispora phaffii: 14 reactions and 8 genes.

- 6-(N-acetyl-alpha-D-glucosaminyl)-1-phosphatidyl-1D-myo-inositol + H2O -> 6-(alpha-D-glucosaminyl)-1-phosphatidyl-1D-myo-inositol + acetate + H+ in the endoplasmic reticulum. GPI-anchor assembly, step 2 (EC 3.5.1.89), encoded by GPI12 [I2GYG9_TETBL].
- 6-(alpha-D-glucosaminyl)-1-phosphatidyl-1D-myo-inositol + acetate + H+ -> 6-(N-acetyl-alpha-D-glucosaminyl)-1-phosphatidyl-1D-myo-inositol + H2O in the endoplasmic reticulum. GPI-anchor assembly, step 2 (reversible) (EC 3.5.1.89), encoded by GPI12 [I2GYG9_TETBL].
- 6-(alpha-D-glucosaminyl)-1-phosphatidyl-1D-myo-inositol [endoplasmic reticulum] + palmitoyl-CoA [endoplasmic reticulum] + 0.0017361 prot_I2H143 [cytoplasm] -> 6-(alpha-D-glucosaminyl)-O-acyl-1-phosphatidyl-1D-myo-inositol [endoplasmic reticulum] + CoA [endoplasmic reticulum]. acylation of GPI inositol at 2 position, GPI-anchor assembly, step 3 (No1), encoded by GWT1 [I2H143_TETBL].
- 6-(alpha-D-glucosaminyl)-O-acyl-1-phosphatidyl-1D-myo-inositol [endoplasmic reticulum] + dolichyl D-mannosyl phosphate [endoplasmic reticulum] + 5.848e-07 prot_I2GWM7 [cytoplasm] + 5.848e-07 prot_I2GZN3 [cytoplasm] -> 6-O-[alpha-D-mannosyl-(1->4)-alpha-D-glucosaminyl]-O-acyl-1-phosphatidyl-1D-myo-inositol [endoplasmic reticulum] + dolichyl phosphate [endoplasmic reticulum]. GPI-anchor assembly, step 5 (No1), encoded by PBN1 [I2GWM7_TETBL] and GPI14 [I2GZN3_TETBL].
- 6-O-[alpha-D-mannosyl-(1->4)-alpha-D-glucosaminyl]-O-acyl-1-phosphatidyl-1D-myo-inositol + phosphatidylethanolamine backbone -> 6-O-{2-O-[(2-aminoethyl)phosphoryl]-alpha-D-mannosyl-(1->4)-alpha-D-glucosaminyl}-O-acyl-1-phosphatidyl-1D-myo-inositol in the endoplasmic reticulum. GPI-anchor assembly, step 6 (EC 2.-.-.-), encoded by MCD4 [I2H1X9_TETBL].
- 6-O-{2-O-[(2-aminoethyl)phosphoryl]-alpha-D-mannosyl-(1->4)-alpha-D-glucosaminyl}-O-acyl-1-phosphatidyl-1D-myo-inositol -> 6-O-[alpha-D-mannosyl-(1->4)-alpha-D-glucosaminyl]-O-acyl-1-phosphatidyl-1D-myo-inositol + phosphatidylethanolamine backbone in the endoplasmic reticulum. GPI-anchor assembly, step 6 (reversible) (EC 2.-.-.-), encoded by MCD4 [I2H1X9_TETBL].
- 6-O-[alpha-D-mannosyl-(1->4)-alpha-D-glucosaminyl]-O-acyl-1-phosphatidyl-1D-myo-inositol [endoplasmic reticulum] + dolichyl phosphate [endoplasmic reticulum] + 5.848e-07 prot_I2GWM7 [cytoplasm] + 5.848e-07 prot_I2GZN3 [cytoplasm] -> 6-(alpha-D-glucosaminyl)-O-acyl-1-phosphatidyl-1D-myo-inositol [endoplasmic reticulum] + dolichyl D-mannosyl phosphate [endoplasmic reticulum]. GPI-anchor assembly, step 5 (reversible) (No1), encoded by PBN1 [I2GWM7_TETBL] and GPI14 [I2GZN3_TETBL].
- 6-(alpha-D-glucosaminyl)-O-acyl-1-phosphatidyl-1D-myo-inositol [endoplasmic reticulum] + CoA [endoplasmic reticulum] + 2.0129e-05 prot_I2H143 [cytoplasm] -> 6-(alpha-D-glucosaminyl)-1-phosphatidyl-1D-myo-inositol [endoplasmic reticulum] + palmitoyl-CoA [endoplasmic reticulum]. acylation of GPI inositol at 2 position, GPI-anchor assembly, step 3 (reversible) (No1), encoded by GWT1 [I2H143_TETBL].
- 6-O-{2-O-[(2-aminoethyl)phosphoryl]-alpha-D-mannosyl-(1->4)-alpha-D-glucosaminyl}-O-acyl-1-phosphatidyl-1D-myo-inositol [endoplasmic reticulum] + dolichyl D-mannosyl phosphate [endoplasmic reticulum] + 5.848e-07 prot_I2GUL4 [cytoplasm] -> 6-O-{alpha-D-mannosyl-(1->6)-2-O-[(2-aminoethyl)phosphoryl]-alpha-D-mannosyl-(1->4)-alpha-D-glucosaminyl}-O-acyl-1-phosphatidyl-1D-myo-inositol [endoplasmic reticulum] + dolichyl phosphate [endoplasmic reticulum]. GPI-anchor assembly, step 7 (No1), encoded by GPI18 [I2GUL4_TETBL].
- 6-O-{alpha-D-mannosyl-(1->6)-2-O-[(2-aminoethyl)phosphoryl]-alpha-D-mannosyl-(1->4)-alpha-D-glucosaminyl}-O-acyl-1-phosphatidyl-1D-myo-inositol [endoplasmic reticulum] + dolichyl D-mannosyl phosphate [endoplasmic reticulum] + 5.848e-07 prot_I2H050 [cytoplasm] -> 6-O-{alpha-D-mannosyl-(1->2)-alpha-D-mannosyl-(1->6)-2-O-[(2-aminoethyl)phosphoryl]-alpha-D-mannosyl-(1->4)-alpha-D-glucosaminyl}-O-acyl-1-phosphatidyl-1D-myo-inositol [endoplasmic reticulum]. GPI-anchor assembly, step 8 (No1), encoded by GPI10 [I2H050_TETBL].
- 6-O-{alpha-D-mannosyl-(1->2)-alpha-D-mannosyl-(1->6)-2-O-[(2-aminoethyl)phosphoryl]-alpha-D-mannosyl-(1->4)-alpha-D-glucosaminyl}-O-acyl-1-phosphatidyl-1D-myo-inositol + phosphatidylethanolamine backbone -> 6-[6-(2-aminoethylphosphoryl)-alpha-mannosyl-(1->6)-2-(2-aminoethylphosphoryl)-alpha-mannosyl-(1->6)-alpha-2-(2-aminoethylphosphoryl)mannosyl-(1->4)-alpha-glucosaminyl]-O-acyl-1-phosphatidyl-1D-myo-inositol + diglyceride backbone in the endoplasmic reticulum. GPI-anchor assembly, step 9 (EC 2.-.-.-), encoded by GPI13 [I2H4A4_TETBL].
- 6-[6-(2-aminoethylphosphoryl)-alpha-mannosyl-(1->6)-2-(2-aminoethylphosphoryl)-alpha-mannosyl-(1->6)-alpha-2-(2-aminoethylphosphoryl)mannosyl-(1->4)-alpha-glucosaminyl]-O-acyl-1-phosphatidyl-1D-myo-inositol + diglyceride backbone -> 6-O-{alpha-D-mannosyl-(1->2)-alpha-D-mannosyl-(1->6)-2-O-[(2-aminoethyl)phosphoryl]-alpha-D-mannosyl-(1->4)-alpha-D-glucosaminyl}-O-acyl-1-phosphatidyl-1D-myo-inositol + phosphatidylethanolamine backbone in the endoplasmic reticulum. GPI-anchor assembly, step 9 (reversible) (EC 2.-.-.-), encoded by GPI13 [I2H4A4_TETBL].
- 6-O-{alpha-D-mannosyl-(1->2)-alpha-D-mannosyl-(1->6)-2-O-[(2-aminoethyl)phosphoryl]-alpha-D-mannosyl-(1->4)-alpha-D-glucosaminyl}-O-acyl-1-phosphatidyl-1D-myo-inositol [endoplasmic reticulum] + 5.848e-07 prot_I2H050 [cytoplasm] -> 6-O-{alpha-D-mannosyl-(1->6)-2-O-[(2-aminoethyl)phosphoryl]-alpha-D-mannosyl-(1->4)-alpha-D-glucosaminyl}-O-acyl-1-phosphatidyl-1D-myo-inositol [endoplasmic reticulum] + dolichyl D-mannosyl phosphate [endoplasmic reticulum]. GPI-anchor assembly, step 8 (reversible) (No1), encoded by GPI10 [I2H050_TETBL].
- 6-O-{alpha-D-mannosyl-(1->6)-2-O-[(2-aminoethyl)phosphoryl]-alpha-D-mannosyl-(1->4)-alpha-D-glucosaminyl}-O-acyl-1-phosphatidyl-1D-myo-inositol [endoplasmic reticulum] + dolichyl phosphate [endoplasmic reticulum] + 5.848e-07 prot_I2GUL4 [cytoplasm] -> 6-O-{2-O-[(2-aminoethyl)phosphoryl]-alpha-D-mannosyl-(1->4)-alpha-D-glucosaminyl}-O-acyl-1-phosphatidyl-1D-myo-inositol [endoplasmic reticulum] + dolichyl D-mannosyl phosphate [endoplasmic reticulum]. GPI-anchor assembly, step 7 (reversible) (No1), encoded by GPI18 [I2GUL4_TETBL].

Genes: GPI12, MCD4, GPI13, GWT1, PBN1, GPI14, GPI18, GPI10

Subsystem: Glycosylphosphatidylinositol (GPI)-anchor biosynthesis